Organism: Eucalyptus grandis
Source: MapMan bin assignment (PLAZA 5.0)

Genes assigned to this bin (1):
- LOC104419372 (cystathionine gamma-synthase 1, chloroplastic)

MapMan bin: Amino acid metabolism > biosynthesis > aspartate family > aspartate-derived amino acids > methionine > transsulfuration pathway > cystathionine gamma-synthase
Identifier: 4.1.2.2.6.1.1
Parent bin: Amino acid metabolism > biosynthesis > aspartate family > aspartate-derived amino acids > methionine > transsulfuration pathway
